TRNA-queuosine biosynthesis in Ectothiorhodospira mobilis

Class: tRNA modification. Proteins placed by automatic annotation (unreviewed entries).

Member: preQ1 synthase (EC 1.7.1.13). Genes: queF (SAMN05421721_12113, A0A1I4SS56)
  7-aminomethyl-7-carbaguanine + 2 NADP(+) = 7-cyano-7-carbaguanine + 2 NADPH + 3 H(+) [RHEA:13409]
Member: tRNA-guanosine(34) preQ1 transglycosylase (EC 2.4.2.29). Genes: tgt (SAMN05421721_12125, A0A1I4SS68)
  7-aminomethyl-7-carbaguanine + guanosine(34) in tRNA = 7-aminomethyl-7-carbaguanosine(34) in tRNA + guanine [RHEA:24104]
Member: S-adenosylmethionine:tRNA ribosyltransferase-isomerase (EC 2.4.99.17). Genes: queA (SAMN05421721_12124, A0A1I4SSU1)
  7-aminomethyl-7-carbaguanosine(34) in tRNA + S-adenosyl-L-methionine = epoxyqueuosine(34) in tRNA + adenine + L-methionine + 2 H(+) [RHEA:32155]
Member: epoxyqueuosine reductase (EC 1.17.99.6). Genes: queG (SAMN05421721_105120, A0A1I4QSJ0)
  epoxyqueuosine(34) in tRNA + AH2 = queuosine(34) in tRNA + A + H2O [RHEA:32159]
